One subsystem of Path2Models BMID000000142580, a genome-scale metabolic model of Thermus sp. CCB_US3_UF1: 7 reactions and 6 genes.
The model assigns no subsystems; reactions are grouped by the KEGG pathway of their KEGG reaction, so a group may be only a fragment of its pathway. Arrows are two-way because the pipeline did not curate directions.

1. (S)-3-Hydroxybutanoyl-CoA hydro-lyase, EC 4.2.1.-, 4.2.1.116, 4.2.1.17, 4.2.1.55
   H2O + crotonoyl-CoA(4-) ⇌ (S)-3-hydroxybutanoyl-CoA(4-)  (intracellular)
   Genes: TCCBUS3UF1_4500 or TCCBUS3UF1_17090
   KEGG R03026

2. 4-Nitrophenyl phosphate phosphohydrolase, EC 3.1.3.1, 3.1.3.2, 3.1.3.41
   H2O + 4-nitrophenyl phosphate ⇌ H(+) + 4-nitrophenolate + phosphate  (intracellular)
   Genes: TCCBUS3UF1_13410
   KEGG R03024

3. Anthranilate,NADH:oxygen oxidoreductase (1,2-hydroxylating, deaminating, decarboxylating), EC 1.14.12.1
   3 H(+) + NADH(2-) + anthranilate + dioxygen ⇌ CO(2) + NH4(+) + catechol + NAD(+)  (intracellular)
   Genes: TCCBUS3UF1_19430
   KEGG R00823

4. Anthranilate,NADPH:oxygen oxidoreductase (1,2-hydroxylating, deaminating, decarboxylating), EC 1.14.12.1
   3 H(+) + anthranilate + dioxygen + NADPH ⇌ CO(2) + NH4(+) + catechol + NADP(+)  (intracellular)
   Genes: TCCBUS3UF1_19430
   KEGG R00825

5. benzoylformate carboxy-lyase (benzaldehyde-forming), EC 4.1.1.7
   H(+) + phenylglyoxylate ⇌ CO(2) + benzaldehyde  (intracellular)
   Genes: TCCBUS3UF1_930
   KEGG R01764

6. 4-Hydroxybenzoylformate carboxy-lyase, EC 4.1.1.7
   H(+) + 4-hydroxyphenylglyoxylate ⇌ CO(2) + 4-hydroxybenzaldehyde  (intracellular)
   Genes: TCCBUS3UF1_930
   KEGG R02672

7. Benzoyl phosphate phosphohydrolase, EC 3.6.1.7
   H2O + Benzoyl phosphate ⇌ 2 H(+) + benzoate + phosphate  (intracellular)
   Genes: TCCBUS3UF1_8820
   KEGG R01421

Genes: TCCBUS3UF1_4500, TCCBUS3UF1_17090, TCCBUS3UF1_13410, TCCBUS3UF1_19430, TCCBUS3UF1_8820, TCCBUS3UF1_930

Subsystem: Aminobenzoate degradation